Pathway: Lysine degradation - Ostreococcus tauri
KEGG pathway ota00310
Organism: Ostreococcus tauri (Eukaryotes > Plants > Green algae > Mamiellophyceae)
Derived from the reference map by orthology, which does not show that the pathway is active here.
Class: Metabolism > Amino acid metabolism

## Reactions
[Dihydrolipoyllysine-residue succinyltransferase] S-glutaryldihydrolipoyllysine => Glutaryl-CoA. Glutaryl-CoA + Enzyme N6-(dihydrolipoyl)lysine <=> CoA + [Dihydrolipoyllysine-residue succinyltransferase] S-glutaryldihydrolipoyllysine (R02571, EC 2.3.1.61). Catalysed by 2-oxoglutarate dehydrogenase E2 component (dihydrolipoamide succinyltransferase): OT_ostta02g04820.
Enzyme N6-(dihydrolipoyl)lysine => Enzyme N6-(lipoyl)lysine. Enzyme N6-(dihydrolipoyl)lysine + NAD+ <=> Enzyme N6-(lipoyl)lysine + NADH + H+ (R07618, EC 1.8.1.4). Catalysed by dihydrolipoyl dehydrogenase: OT_ostta04g04830, OT_ostta11g02820.
Procollagen 5-hydroxy-L-lysine => 5-(D-Galactosyloxy)-L-lysine-procollagen. UDP-alpha-D-galactose + Procollagen 5-hydroxy-L-lysine <=> UDP + 5-(D-Galactosyloxy)-L-lysine-procollagen (R03380, EC 2.4.1.50). Catalysed by collagen beta-1,O-galactosyltransferase: OT_ostta02g02070.
L-Hydroxylysine => 5-Phosphooxy-L-lysine. GTP + L-Hydroxylysine <=> GDP + 5-Phosphooxy-L-lysine (R03378, EC 2.7.1.81). Catalysed by hydroxylysine kinase: OT_ostta13g00340.
Protein lysine => Protein N6-methyl-L-lysine. Protein lysine + S-Adenosyl-L-methionine <=> Protein N6-methyl-L-lysine + S-Adenosyl-L-homocysteine (R03875, EC 2.1.1.354, 2.1.1.355, 2.1.1.60). Catalysed by [histone H3]-lysine9 N-trimethyltransferase SUV39H: OT_ostta18g00210; calmodulin-lysine N-methyltransferase: OT_ostta01g06090; [histone H3]-lysine4 N-trimethyltransferase ATXR3: OT_ostta11g01290, OT_ostta06g04340.
Protein N6-methyl-L-lysine => Protein N6,N6-dimethyl-L-lysine. S-Adenosyl-L-methionine + Protein N6-methyl-L-lysine <=> S-Adenosyl-L-homocysteine + Protein N6,N6-dimethyl-L-lysine (R04866, EC 2.1.1.354, 2.1.1.355, 2.1.1.60). Catalysed by [histone H3]-lysine9 N-trimethyltransferase SUV39H: OT_ostta18g00210; calmodulin-lysine N-methyltransferase: OT_ostta01g06090; [histone H3]-lysine4 N-trimethyltransferase ATXR3: OT_ostta11g01290, OT_ostta06g04340.
Protein N6,N6-dimethyl-L-lysine => Protein N6,N6,N6-trimethyl-L-lysine. S-Adenosyl-L-methionine + Protein N6,N6-dimethyl-L-lysine <=> S-Adenosyl-L-homocysteine + Protein N6,N6,N6-trimethyl-L-lysine (R04867, EC 2.1.1.354, 2.1.1.355, 2.1.1.60). Catalysed by [histone H3]-lysine9 N-trimethyltransferase SUV39H: OT_ostta18g00210; calmodulin-lysine N-methyltransferase: OT_ostta01g06090; [histone H3]-lysine4 N-trimethyltransferase ATXR3: OT_ostta11g01290, OT_ostta06g04340.
4-Trimethylammoniobutanal => 4-Trimethylammoniobutanoate. 4-Trimethylammoniobutanal + NAD+ + H2O <=> 4-Trimethylammoniobutanoate + NADH + H+ (R03283, EC 1.2.1.3). Catalysed by aldehyde dehydrogenase (NAD+): OT_ostta01g04230.
